Organism: Mucinivorans hirudinis, genome GCA_000723505.1 (Bacteroidota); 6 of 10 orthologous groups of one pathway present.

- ThrA, Homoserine dehydrogenase (COG0460; EC 1.1.1.3): BN938_1530 (CDN31617.1, 816 aa)
  (1) L-homoserine + NAD(+) = L-aspartate 4-semialdehyde + NADH + H(+). (2) L-homoserine + NADP(+) = L-aspartate 4-semialdehyde + NADPH + H(+)
- MET2, Homoserine O-acetyltransferase (COG2021; EC 2.3.1.31): BN938_1459 (CDN31546.1, 341 aa)
  L-homoserine + acetyl-CoA = O-acetyl-L-homoserine + CoA
- MET17, O-acetylhomoserine sulfhydrylase (COG2873; EC 2.5.1.49): BN938_0928 (CDN31027.1, 418 aa), BN938_2816 (CDN32882.1, 435 aa)
  O-acetyl-L-homoserine + methanethiol = L-methionine + acetate + H(+)
- MetH1, Methionine synthase I (cobalamin-dependent), methyltransferase domain (COG0646; EC 2.1.1.13): BN938_2851 (CDN32917.1, 1127 aa)
  (6S)-5-methyl-5,6,7,8-tetrahydrofolate + L-homocysteine = (6S)-5,6,7,8-tetrahydrofolate + L-methionine
- MetH2, Methionine synthase I, cobalamin-binding domain (COG1410; EC 2.1.1.13): BN938_2851 (CDN32917.1, 1127 aa)
  (6S)-5-methyl-5,6,7,8-tetrahydrofolate + L-homocysteine = (6S)-5,6,7,8-tetrahydrofolate + L-methionine
- MetK, S-adenosylmethionine synthetase (COG0192; EC 2.5.1.6): BN938_0511 (CDN30616.1, 427 aa), BN938_2769 (CDN32836.1, 403 aa)
  L-methionine + ATP + H2O = S-adenosyl-L-methionine + phosphate + diphosphate
Not found in this genome: MetA (COG1897), MetC (COG0626), MetE (COG0620), MetK2 (COG1812)

Pathway or system: Methionine biosynthesis.
